MapMan bin: Lipid metabolism > glycerolipid biosynthesis > phosphatidate > mitochondrial lysophosphatidate biosynthesis > glycerol-3-phosphate acyltransferase (GPAT1-3)
Species: Eragrostis curvula
Database: MapMan bin assignment (PLAZA 5.0)
Identifier: 5.2.1.3.1
Parent bin: Lipid metabolism > glycerolipid biosynthesis > phosphatidate > mitochondrial lysophosphatidate biosynthesis

Genes assigned to this bin (6):
EJB05_05517, EJB05_05530, EJB05_25815, EJB05_30888, EJB05_30907, EJB05_34566
